Organism: Pseudidiomarina woesei. Proteins placed by automatic annotation (unreviewed entries).

Sub-pathway: AMP from IMP
Step 1 of 2: adenylosuccinate synthase (EC 6.3.4.4). Genes: purA (Ga0061064_2050, A0A0K6HB48)
  IMP + L-aspartate + GTP = N(6)-(1,2-dicarboxyethyl)-AMP + GDP + phosphate + 2 H(+) [RHEA:15753]
Step 2 of 2: adenylosuccinate lyase (EC 4.3.2.2). Genes: Ga0061064_0241 (A0A0K6GVR8)
  N(6)-(1,2-dicarboxyethyl)-AMP = fumarate + AMP [RHEA:16853]
  (2S)-2-[5-amino-1-(5-phospho-beta-D-ribosyl)imidazole-4-carboxamido]succinate = 5-amino-1-(5-phospho-beta-D-ribosyl)imidazole-4-carboxamide + fumarate [RHEA:23920]

Pathway: AMP biosynthesis via de novo pathway (purine metabolism) in Pseudidiomarina woesei.
